A KEGG organism pathway
Organism: Myxococcus fulvus (Prokaryotes > Bacteria > Myxococcota > Myxococcus)
Genes are placed on KEGG's reference pathway by orthology. The organism may not use every step.

Reaction sequence 1 (genes listed for only part of it):
1) Acetyl-CoA => Pyruvate. Reaction R01196 or R10866. No gene is listed for this step.
2) Pyruvate => Phosphoenolpyruvate. ATP + Pyruvate + H2O <=> AMP + Phosphoenolpyruvate + Orthophosphate (R00199, EC 2.7.9.2). Catalysed by pyruvate, water dikinase: MFUL124B02_37205.
3) Phosphoenolpyruvate => Oxaloacetate. Orthophosphate + Oxaloacetate <=> H2O + Phosphoenolpyruvate + CO2 (R00345, EC 4.1.1.31). Catalysed by phosphoenolpyruvate carboxylase: MFUL124B02_27625.
Alternative to steps 2-3: Pyruvate => Oxaloacetate. ATP + Pyruvate + HCO3- <=> ADP + Orthophosphate + Oxaloacetate (R00344, EC 6.4.1.1). Catalysed by pyruvate carboxylase: MFUL124B02_21820.
4) Oxaloacetate => (S)-Malate. (S)-Malate + NAD+ <=> Oxaloacetate + NADH + H+ (R00342, EC 1.1.1.37). Catalysed by malate dehydrogenase: MFUL124B02_23710.
5) (S)-Malate <=> Fumarate. (S)-Malate <=> Fumarate + H2O (R01082, EC 4.2.1.2). Catalysed by fumarate hydratase, class I: MFUL124B02_19920; fumarate hydratase, class II: fumC (MFUL124B02_37245).
6) Fumarate <=> Succinate. Quinone + Succinate <=> Hydroquinone + Fumarate (R02164, EC 1.3.5.1). Catalysed by succinate dehydrogenase flavoprotein subunit: sdhA (MFUL124B02_23705); succinate dehydrogenase iron-sulfur subunit: sdhB (MFUL124B02_23700); succinate dehydrogenase cytochrome b subunit: MFUL124B02_06275.
7) Succinate => Succinyl-CoA. ATP + Succinate + CoA <=> ADP + Orthophosphate + Succinyl-CoA (R00405, EC 6.2.1.5). Catalysed by succinyl-CoA synthetase alpha subunit: MFUL124B02_23690; succinyl-CoA synthetase beta subunit: sucC (MFUL124B02_23695).
8) Succinyl-CoA => 2-Oxoglutarate. Reaction R01197. No gene is listed for this step.
9) 2-Oxoglutarate => Isocitrate. Isocitrate + NADP+ <=> 2-Oxoglutarate + CO2 + NADPH + H+ (R00267, EC 1.1.1.42). Catalysed by isocitrate dehydrogenase: MFUL124B02_23715.
10) Isocitrate => cis-Aconitate. Isocitrate <=> cis-Aconitate + H2O (R01900, EC 4.2.1.3). Catalysed by aconitate hydratase: MFUL124B02_07675.
11) cis-Aconitate => Citrate. Citrate <=> cis-Aconitate + H2O (R01325, EC 4.2.1.3). Catalysed by aconitate hydratase: MFUL124B02_07675.
12) Citrate => (3S)-Citryl-CoA. Reaction R01322. No gene is listed for this step.
13) (3S)-Citryl-CoA => Oxaloacetate + Acetyl-CoA. Reaction R00354. No gene is listed for this step.

Further reactions:
Acetyl-CoA => Malonyl-CoA. ATP + Acetyl-CoA + HCO3- <=> ADP + Orthophosphate + Malonyl-CoA (R00742, EC 6.4.1.2). Catalysed by acetyl-CoA carboxylase, biotin carboxylase subunit: MFUL124B02_33505, MFUL124B02_06515; acetyl-CoA carboxylase carboxyl transferase subunit alpha: MFUL124B02_20880; acetyl-CoA carboxylase carboxyl transferase subunit beta: MFUL124B02_16980; acetyl-CoA carboxylase biotin carboxyl carrier protein: MFUL124B02_33510.
Propenoyl-CoA => Propanoyl-CoA. Propanoyl-CoA + NADP+ <=> Propenoyl-CoA + NADPH + H+ (R00919, EC 1.3.1.84). Catalysed by acryloyl-coenzyme A reductase: MFUL124B02_26250.
(R)-Methylmalonyl-CoA <=> Succinyl-CoA (R00833, EC 5.4.99.2). Catalysed by methylmalonyl-CoA mutase: MFUL124B02_20675, MFUL124B02_20680.
Acetoacetyl-CoA => Acetyl-CoA. 2 Acetyl-CoA <=> CoA + Acetoacetyl-CoA (R00238, EC 2.3.1.9). Catalysed by acetyl-CoA C-acetyltransferase: MFUL124B02_22295, MFUL124B02_27370, MFUL124B02_32390.
Formate + Tetrahydrofolate => 10-Formyltetrahydrofolate. Tetrahydrofolate + Formate + ATP <=> ADP + Orthophosphate + 10-Formyltetrahydrofolate (R00943, EC 6.3.4.3). Catalysed by formate--tetrahydrofolate ligase: MFUL124B02_01020.
10-Formyltetrahydrofolate => 5,10-Methenyltetrahydrofolate. 5,10-Methenyltetrahydrofolate + H2O <=> 10-Formyltetrahydrofolate + H+ (R01655, EC 3.5.4.9). Catalysed by methylenetetrahydrofolate dehydrogenase (NADP+) / methenyltetrahydrofolate cyclohydrolase: MFUL124B02_27310, MFUL124B02_18900.
5,10-Methenyltetrahydrofolate => 5,10-Methylenetetrahydrofolate. 5,10-Methylenetetrahydrofolate + NADP+ <=> 5,10-Methenyltetrahydrofolate + NADPH (R01220, EC 1.5.1.5). Catalysed by methylenetetrahydrofolate dehydrogenase (NADP+) / methenyltetrahydrofolate cyclohydrolase: MFUL124B02_27310, MFUL124B02_18900.
5,10-Methylenetetrahydrofolate => 5-Methyltetrahydrofolate. 5-Methyltetrahydrofolate + NAD+ <=> 5,10-Methylenetetrahydrofolate + NADH + H+ (R07168, EC 1.5.1.54). Catalysed by methylenetetrahydrofolate reductase (NADH): MFUL124B02_18955.
Acetate => Acetyl-CoA. ATP + Acetate + CoA <=> AMP + Diphosphate + Acetyl-CoA (R00235, EC 6.2.1.1). Catalysed by acetyl-CoA synthetase: MFUL124B02_34055, MFUL124B02_05550, MFUL124B02_16200.

This pathway is Carbon fixation pathways in prokaryotes - Myxococcus fulvus.
KEGG pathway mfb00720
Class: Metabolism > Energy metabolism
